One subsystem of AGORA2 Bifidobacterium asteroides DSM 20089, a genome-scale metabolic model of Bifidobacterium asteroides DSM 20089, version 2.01: 4 reactions and 3 genes.

- Adenine + 5-Phospho-alpha-D-ribose 1-diphosphate → AMP + Diphosphate in the cytosol. Adenine Phosphoribosyltransferase (EC 2.4.2.7, 2.4.2.8), encoded by BA20089_RS03235. Rhea 16612; KEGG R00190; MetaNetX MNXR95482.
- Guanine + 5-Phospho-alpha-D-ribose 1-diphosphate → GMP + Diphosphate in the cytosol. Guanine Phosphoribosyltransferase (EC 2.4.2.22, 2.4.2.7, 2.4.2.8), encoded by hpt. Rhea 25427; KEGG R01229; MetaNetX MNXR100409.
- Hypoxanthine + 5-Phospho-alpha-D-ribose 1-diphosphate → IMP + Diphosphate in the cytosol. Hypoxanthine Phosphoribosyltransferase (Hypoxanthine) (EC 2.4.2.8), encoded by hpt. Rhea 17976; KEGG R01132; MetaNetX MNXR100752.
- 5-Phospho-alpha-D-ribose 1-diphosphate + uracil → Diphosphate + UMP in the cytosol. uracil phosphoribosyltransferase (EC 2.4.2.9), encoded by unknown gene and upp. KEGG R00966; MetaNetX MNXR105142.

Genes: BA20089_RS03235, hpt, upp

Subsystem: Nucleotide salvage pathway